Fructose and mannose metabolism - Halarchaeum sp. CBA1220
KEGG pathway halr00051
Organism: Halarchaeum sp. CBA1220 (Prokaryotes > Archaea > Methanobacteriota > Halarchaeum)
The steps and any description are KEGG's general ones. This genome's genes are matched to them by orthology.
Class: Metabolism > Carbohydrate metabolism

## GDP-Man biosynthesis, Man => GDP-Man (module M01015, partly present)
(1) D-Mannose => D-Mannose 6-phosphate. Reaction R01326. No gene is listed for this step.
(2) D-Mannose 6-phosphate <=> D-Mannose 1-phosphate (R01818, EC 5.4.2.8). Catalysed by phosphomannomutase / phosphoglucomutase: glmM (EFA46_003145).
(3) D-Mannose 1-phosphate => GDP-mannose. GTP + D-Mannose 1-phosphate <=> Diphosphate + GDP-mannose (R00885, EC 2.7.7.13). Catalysed by mannose-1-phosphate guanylyltransferase: EFA46_002980.

## Further reactions
* D-Fructose 1,6-bisphosphate => D-Fructose 6-phosphate. D-Fructose 1,6-bisphosphate + H2O <=> D-Fructose 6-phosphate + Orthophosphate (R00762, EC 3.1.3.11). Catalysed by fructose-1,6-bisphosphatase I: EFA46_008030.
* D-Fructose 1,6-bisphosphate <=> D-Glyceraldehyde 3-phosphate. D-Fructose 1,6-bisphosphate <=> Glycerone phosphate + D-Glyceraldehyde 3-phosphate (R01068, EC 4.1.2.13). Catalysed by fructose-bisphosphate aldolase, class II: EFA46_011880; fructose-bisphosphate aldolase, class I: EFA46_011850; fructose-bisphosphate aldolase / 2-amino-3,7-dideoxy-D-threo-hept-6-ulosonate synthase: EFA46_006155.
* D-Glyceraldehyde 3-phosphate <=> Glycerone phosphate (R01015, EC 5.3.1.1). Catalysed by triosephosphate isomerase (TIM): tpiA (EFA46_008345).
* D-Fructose => D-Fructose 1-phosphate. ATP + D-Fructose <=> ADP + D-Fructose 1-phosphate (R00866, EC 2.7.1.3). Catalysed by ketohexokinase: EFA46_007115, EFA46_012900.
* D-Fructose 1-phosphate <=> Glycerone phosphate + D-Glyceraldehyde (R02568, EC 4.1.2.13). Catalysed by fructose-bisphosphate aldolase, class II: EFA46_011880; fructose-bisphosphate aldolase, class I: EFA46_011850; fructose-bisphosphate aldolase / 2-amino-3,7-dideoxy-D-threo-hept-6-ulosonate synthase: EFA46_006155.
* D-Fructose 1-phosphate => D-Fructose 1,6-bisphosphate. ATP + D-Fructose 1-phosphate <=> ADP + D-Fructose 1,6-bisphosphate (R13203, EC 2.7.1.56). Catalysed by 1-phosphofructokinase: EFA46_011910.
* D-Fructose => D-Fructose 1-phosphate. Protein N(pi)-phospho-L-histidine + D-Fructose <=> Protein histidine + D-Fructose 1-phosphate (R03232, EC 2.7.1.202). Catalysed by fructose PTS system EIIA component: EFA46_011900; fructose PTS system EIIB component: EFA46_011885; fructose PTS system EIIBC or EIIC component: EFA46_011905.
